Organism: Apilactobacillus kunkeei DSMZ 12361, genome GCF_019575995.1 (Bacilli); 8 of 16 orthologous groups of one pathway present.

- RpoA, DNA-directed RNA polymerase, alpha subunit/40 kD subunit (COG0202): K2W83_RS05095 (WP_034531535.1, 316 aa)
- RpoB, DNA-directed RNA polymerase, beta subunit/140 kD subunit (COG0085): K2W83_RS05260 (WP_054450337.1, 1202 aa)
- RpoC, DNA-directed RNA polymerase, beta' subunit/160 kD subunit (COG0086): K2W83_RS05255 (WP_220382100.1, 1220 aa)
- RpoD, DNA-directed RNA polymerase, sigma subunit (sigma70/sigma32) (COG0568): K2W83_RS03985 (WP_053795494.1, 370 aa)
- RpoE, DNA-directed RNA polymerase specialized sigma subunit, sigma24 family (COG1595): K2W83_RS01190 (WP_054449660.1, 167 aa), K2W83_RS01820 (WP_054449740.1, 206 aa)
- RpoE, DNA-directed RNA polymerase, delta subunit (COG3343): K2W83_RS01525 (WP_034532470.1, 193 aa)
- RpoEps, DNA-dependent RNA polymerase auxiliary subunit epsilon (COG5503): K2W83_RS04450 (WP_034531766.1, 71 aa)
- RpoZ, DNA-directed RNA polymerase, subunit K/omega (COG1758): K2W83_RS03615 (WP_041152297.1, 67 aa)
Not found in this genome: RpoF (COG1460), RpoN (COG1508), FliA (COG1191), RPB5 (COG2012), RPB7 (COG1095), RPB9 (COG1594), RPB11 (COG1761), RPC10 (COG1996)

Pathway or system: RNA polymerase.
